Organism: Mus musculus
Category: Metabolite Pathway / Physiological

Description
Gq protein alpha subunit is a family of heterotrimeric G protein alpha subunits. This family is also commonly called the Gq/11 (Gq/G11) family or Gq/11/14/15 family to include closely related family members. G alpha subunits may be referred to as Gq alpha, Gαq, or Gqα. Gq proteins couple to G protein-coupled receptors to activate beta-type phospholipase C (PLC-β) enzymes. PLC-β in turn hydrolyzes phosphatidylinositol 4,5-bisphosphate (PIP2) to diacyl glycerol (DAG) and inositol trisphosphate (IP3). IP3 acts as a second messenger to release stored calcium into the cytoplasm, while DAG acts as a second messenger that activates protein kinase C (PKC). Depending on the Gα subunit involved in the complex, the most well-known G-proteins are qualified as Gi, Gs, or Gq. They signal through different pathways. Gq proteins rely on enzymes of the phospholipase C family (PLC), while Gs and Gi proteins respectively stimulate and inhibit adenylate cyclase (AC) and thus act upon the amount of cytosolic cAMP. Contraction of smooth muscle is initiated by a Ca2+-mediated change in the thick filaments, whereas in striated muscle Ca2+ mediates contraction by changes in the thin filaments. In response to specific stimuli in smooth muscle, the intracellular concentration of Ca2+ increases, and this activator Ca2+ combines with the acidic protein calmodulin. This complex activates MLC kinase to phosphorylate the light chain of myosin (Fig. 1). Cytosolic Ca2+ is increased through Ca2+ release from intracellular stores (sarcoplasmic reticulum) as well as entry from the extracellular space through Ca2+ channels (receptor-operated Ca2+ channels). Agonists (norepinephrine, angiotensin II, endothelin, etc.) binding to serpentine receptors, coupled to a heterotrimeric G protein, stimulate phospholipase C activity. This enzyme is specific for the membrane lipid phosphatidylinositol 4,5-bisphosphate to catalyze the formation of two potent second messengers: inositol trisphosphate (IP3) and diacylglycerol (DG). The binding of IP3 to receptors on the sarcoplasmic reticulum results in the release of Ca2+ into the cytosol. DG, along with Ca2+, activates protein kinase C (PKC), which phosphorylates specific target proteins. There are several isozymes of PKC in smooth muscle, and each has a tissue-specific role (e.g., vascular, uterine, intestinal, etc.). In many cases, PKC has contraction-promoting effects such as phosphorylation of L-type Ca2+ channels or other proteins that regulate cross-bridge cycling. Muscarinic receptors that use Gq protein signalling to contract smooth muscles include the M3 receptors. The M3 muscarinic receptors are located at many places in the body. They are located in the smooth muscles of the blood vessels, as well as in the lungs. Because the M3 receptor is Gq-coupled and mediates an increase in intracellular calcium, it typically causes contraction of smooth muscle, such as that observed during bronchoconstriction and bladder voiding.

Proteins
Myosin light chain kinase, smooth muscle (Mylk, Q9ERD3); Myosin light chain 3 (Myl3, Q9CQZ2); Inositol 1,4,5-trisphosphate receptor type 1 (Itpr1, Q99LG5); Voltage-dependent L-type calcium channel subunit beta-1 (Cacnb1, Q9EPT9); Calmodulin

Genes in the diagram
Prkca, Plcb1

Compounds and other labels in the diagram
Acetylcholine ; Calcium; diacylglycerol; Guanosine diphosphate; Guanosine triphosphate; Inositol 1,4,5-trisphosphate; Magnesium; Manganese; Phosphatidylinositol 4,5-bisphosphate; Protein

References
PMID 29126136, PMID 12648290, PMID 22001099, PMID 21873996, PMID 16141072

Pathway: Gq Muscarinic Smooth Muscle Contraction (SMP0126946)